Organism: Sphingobium fluviale. Proteins placed by automatic annotation (unreviewed entries).

Sub-pathway: L-seryl-tRNA(Sec) from L-serine and tRNA(Sec)
Step 1 of 1: serine--tRNA ligase (EC 6.1.1.11). Genes: serS (EQG66_04505, A0A4Q1KJ24)
  tRNA(Ser) + L-serine + ATP = L-seryl-tRNA(Ser) + AMP + diphosphate + H(+) [RHEA:12292]
  tRNA(Sec) + L-serine + ATP = L-seryl-tRNA(Sec) + AMP + diphosphate + H(+) [RHEA:42580]

Pathway: selenocysteinyl-tRNA(Sec) biosynthesis (aminoacyl-trna biosynthesis) in Sphingobium fluviale.
